(S)-allantoin degradation in Imshaugia aleurites

Class: Nitrogen metabolism. Proteins placed by automatic annotation (unreviewed entries).

Sub-pathway: allantoate from (S)-allantoin
Step 1 of 1: allantoinase (EC 3.5.2.5). Genes: IMSHALPRED_005447 (A0A8H3HY10)
  (S)-allantoin + H2O = allantoate + H(+) [RHEA:17029]
